Organism: Halosimplex rubrum. Proteins placed by automatic annotation (unreviewed entries).

Sub-pathway: L-tryptophan from chorismate
Step 1 of 5: anthranilate synthase (EC 4.1.3.27). Genes: HZS55_00905 (A0A7D5SY12), trpE (HZS55_10310, A0A7D5T5F1)
  chorismate + L-glutamine = anthranilate + pyruvate + L-glutamate + H(+) [RHEA:21732]
Step 2 of 5: anthranilate phosphoribosyltransferase (EC 2.4.2.18). Genes: trpD (HZS55_10320, A0A7D5SY68)
  N-(5-phospho-beta-D-ribosyl)anthranilate + diphosphate = 5-phospho-alpha-D-ribose 1-diphosphate + anthranilate [RHEA:11768]
Step 3 of 5: phosphoribosylanthranilate isomerase (EC 5.3.1.24). Genes: trpF (HZS55_10315, A0A7D5T4E7)
  N-(5-phospho-beta-D-ribosyl)anthranilate = 1-(2-carboxyphenylamino)-1-deoxy-D-ribulose 5-phosphate [RHEA:21540]
Step 4 of 5: indole-3-glycerol-phosphate synthase (EC 4.1.1.48). Genes: trpC (HZS55_09290, A0A7D5TCP9)
  1-(2-carboxyphenylamino)-1-deoxy-D-ribulose 5-phosphate + H(+) = (1S,2R)-1-C-(indol-3-yl)glycerol 3-phosphate + CO2 + H2O [RHEA:23476]
Step 5 of 5: tryptophan synthase (EC 4.2.1.20). Genes: trpB (HZS55_09295, A0A7D5P095), trpA (HZS55_09300, A0A7D5P4S1), trpB (HZS55_19355, A0A7D5P7K6)
  (1S,2R)-1-C-(indol-3-yl)glycerol 3-phosphate + L-serine = D-glyceraldehyde 3-phosphate + L-tryptophan + H2O [RHEA:10532]

Not placed at a step:
Member: isochorismate synthase (EC 5.4.4.2). Genes: HZS55_16035 (A0A7D5P642)
  chorismate = isochorismate [RHEA:18985]

Pathway: L-tryptophan biosynthesis (amino-acid biosynthesis) in Halosimplex rubrum.
